# Pathways in cancer - Equus caballus (horse) (part 2 of 2)
KEGG pathway ecb05200
Organism: Equus caballus (horse) (Eukaryotes > Animals > Mammals > Perissodactyla)
Genes are placed on KEGG's reference pathway by orthology. The organism may not use every step.

Genes
SMAD2 (100033843): mothers against decapentaplegic homolog 2 isoform X1 [K04500]
SMAD4 (100033846): mothers against decapentaplegic homolog 4 [K04501]
CCND1 (102149114): G1/S-specific cyclin-D1 [K04503]
PPARD (100053404): peroxisome proliferator-activated receptor delta [K04504]
RHOA (100053343): transforming protein RhoA [K04513]
ROCK1 (100034056): rho-associated protein kinase 1 [K04514; EC 2.7.11.39]
CAMK2G (100064138): calcium/calmodulin-dependent protein kinase type II subunit gamma isoform X13 [K04515; EC 2.7.11.17]
CAMK2A (100071654): calcium/calmodulin-dependent protein kinase type II subunit alpha isoform X1 [K04515; EC 2.7.11.17]
CAMK2D (100072618): calcium/calmodulin-dependent protein kinase type II subunit delta isoform X6 [K04515; EC 2.7.11.17]
CAMK2B (100146368): calcium/calmodulin-dependent protein kinase type II subunit beta isoform X1 [K04515; EC 2.7.11.17]
GNB1 (100061395): guanine nucleotide-binding protein G(I)/G(S)/G(T) subunit beta-1 [K04536]
GNB2 (100067486): guanine nucleotide-binding protein G(I)/G(S)/G(T) subunit beta-2 [K04537]
GNB4 (100058274): guanine nucleotide-binding protein subunit beta-4 [K04538]
GNB5 (100146498): guanine nucleotide-binding protein subunit beta-5 [K04539]
GNG3 (100063795): guanine nucleotide-binding protein G(I)/G(S)/G(O) subunit gamma-3 [K04540]
GNG4 (100058605): guanine nucleotide-binding protein G(I)/G(S)/G(O) subunit gamma-4 [K04541]
GNG5 (100064813): guanine nucleotide-binding protein G(I)/G(S)/G(O) subunit gamma-5 [K04542]
GNG7 (100059736): guanine nucleotide-binding protein G(I)/G(S)/G(O) subunit gamma-7 [K04543]
GNG8 (106782014): guanine nucleotide-binding protein G(I)/G(S)/G(O) subunit gamma-8 [K04544]
GNG10 (100630493): guanine nucleotide-binding protein G(I)/G(S)/G(O) subunit gamma-10 [K04545]
GNG11 (100051499): guanine nucleotide-binding protein G(I)/G(S)/G(O) subunit gamma-11 [K04546]
GNG13 (100065327): guanine nucleotide-binding protein G(I)/G(S)/G(O) subunit gamma-13 [K04547]
GNGT1 (100051430): guanine nucleotide-binding protein G(T) subunit gamma-T1 [K04548]
GNGT2 (100069660): guanine nucleotide-binding protein G(I)/G(S)/G(O) subunit gamma-T2 isoform X2 [K04549]
BCL2L1 (100053597): bcl-2-like protein 1 isoform X1 [K04570]
GNAI1 (100055673): guanine nucleotide-binding protein G(i) subunit alpha-1 [K04630]
GNAI3 (100058238): guanine nucleotide-binding protein G(k) subunit alpha [K04630]
GNAI2 (100062085): guanine nucleotide-binding protein G(i) subunit alpha-2 [K04630]
100050675: neuroendocrine secretory protein 55 [K04632]
GNAS (100056464): guanine nucleotide-binding protein G(s) subunit alpha isoform X1 [K04632]
GNAQ (100063136): guanine nucleotide-binding protein G(q) subunit alpha isoform X1 [K04634]
GNA11 (100067327): guanine nucleotide-binding protein subunit alpha-11 [K04635]
GNA13 (100062972): guanine nucleotide-binding protein subunit alpha-13 [K04639]
BMP4 (100034048): bone morphogenetic protein 4 precursor [K04662]
TGFBR1 (100034117): TGF-beta receptor type-1 isoform X1 [K04674; EC 2.7.11.30]
SP1 (100629527): transcription factor Sp1 [K04684]
CDKN2B (100034122): cyclin-dependent kinase 4 inhibitor B [K04685]
IFNG (100034181): interferon gamma precursor [K04687]
RPS6KB2 (100053005): ribosomal protein S6 kinase beta-2 [K04688; EC 2.7.11.1]
RPS6KB1 (100057481): ribosomal protein S6 kinase beta-1 isoform X1 [K04688; EC 2.7.11.1]
STAT3 (100034011): signal transducer and activator of transcription 3 [K04692]
PIM1 (100053898): serine/threonine-protein kinase pim-1 [K04702; EC 2.7.11.1]
CBL (100071403): E3 ubiquitin-protein ligase CBL isoform X1 [K04707; EC 2.3.2.27]
XIAP (100060870): E3 ubiquitin-protein ligase XIAP isoform X1 [K04725; EC 2.3.2.27]
BID (100054988): BH3-interacting domain death agonist [K04726]
NFKBIA (100058000): NF-kappa-B inhibitor alpha [K04734]
RELA (100057483): transcription factor p65 [K04735]
IL3RA (106781070): granulocyte-macrophage colony-stimulating factor receptor subunit alpha isoform X1 [K04737]
CSF2RB (100054613): cytokine receptor common subunit beta isoform X1 [K04738]
LOC100069576 (100069576): LOW QUALITY PROTEIN: cytokine receptor common subunit beta [K04738]
IL6R (102148787): interleukin-6 receptor subunit alpha isoform X2 [K05055]
IL6ST (100051700): interleukin-6 receptor subunit beta precursor [K05060]
CSF3R (100069253): granulocyte colony-stimulating factor receptor isoform X5 [K05061]
IL12RB1 (100146965): interleukin-12 receptor subunit beta-1 isoform X1 [K05063]
IL12RB2 (100053757): interleukin-12 receptor subunit beta-2 isoform X2 [K05064]
IL23R (100053807): interleukin-23 receptor [K05065]
CSF2RA (102148014): granulocyte-macrophage colony-stimulating factor receptor subunit alpha [K05066]
IL5RA (100060212): interleukin-5 receptor subunit alpha [K05067]
IL2RA (100070292): interleukin-2 receptor subunit alpha precursor [K05068]
IL2RB (100069676): interleukin-2 receptor subunit beta isoform X2 [K05069]
IL2RG (100055911): cytokine receptor common subunit gamma [K05070]
IL4R (791252): interleukin-4 receptor subunit alpha precursor [K05071]
IL7R (100034169): interleukin-7 receptor subunit alpha precursor [K05072]
111769795: interleukin-7 receptor subunit alpha [K05072]
111769802: interleukin-7 receptor subunit alpha [K05072]
IL15RA (100070311): interleukin-15 receptor subunit alpha isoform X1 [K05074]
IL13RA1 (100055312): interleukin-13 receptor subunit alpha-1 [K05076]
EPOR (100057022): erythropoietin receptor isoform X1 [K05079]
ERBB2 (100054739): receptor tyrosine-protein kinase erbB-2 isoform X1 [K05083; EC 2.7.10.1]
IGF1R (100055698): insulin-like growth factor 1 receptor [K05087; EC 2.7.10.1]
PDGFRB (100071665): platelet-derived growth factor receptor beta isoform X2 [K05089; EC 2.7.10.1]
CSF1R (100060422): macrophage colony-stimulating factor 1 receptor precursor [K05090; EC 2.7.10.1]
KIT (100009704): mast/stem cell growth factor receptor Kit precursor [K05091; EC 2.7.10.1]
FLT3 (100061780): receptor-type tyrosine-protein kinase FLT3 isoform X1 [K05092; EC 2.7.10.1]
FGFR2 (100033956): fibroblast growth factor receptor 2 precursor [K05093; EC 2.7.10.1]
FGFR3 (100034114): fibroblast growth factor receptor 3 isoform X1 [K05094; EC 2.7.10.1]
FGFR4 (100068679): fibroblast growth factor receptor 4 isoform X2 [K05095; EC 2.7.10.1]
FLT4 (100066773): vascular endothelial growth factor receptor 3 isoform X1 [K05097; EC 2.7.10.1]
MET (100056013): hepatocyte growth factor receptor precursor [K05099; EC 2.7.10.1]
ALK (100070891): ALK tyrosine kinase receptor [K05119; EC 2.7.10.1]
RET (100146791): proto-oncogene tyrosine-protein kinase receptor Ret [K05126; EC 2.7.10.1]
IFNAR1 (100063402): interferon alpha/beta receptor 1 [K05130]
IFNAR2 (100052489): interferon alpha/beta receptor 2 isoform X1 [K05131]
IFNGR1 (100073195): interferon gamma receptor 1 [K05132]
IFNGR2 (100063333): interferon gamma receptor 2 [K05133]
IL6 (100034196): interleukin-6 precursor [K05405]
IL12A (100034215): interleukin-12 subunit alpha [K05406]
IFN-ALPHA2 (100052818): interferon alpha-2 precursor [K05414]
LOC100052921 (100052921): interferon alpha-4 precursor [K05414]
IFNA1 (100053022): interferon alpha-1 precursor [K05414]
LOC100053110 (100053110): interferon alpha-4 [K05414]
LOC100053210 (100053210): interferon alpha-2-like [K05414]
LOC100064468 (100064468): interferon alpha-2-like [K05414]
LOC100064551 (100064551): interferon alpha-2-like [K05414]
LOC100064612 (100064612): interferon alpha-2-like [K05414]
IFND1 (100064731): interferon delta 1 precursor [K05414]
IFND2 (100064975): interferon-delta 2 precursor [K05414]
LOC100629885 (100629885): interferon alpha-2-like [K05414]
LOC100629951 (100629951): interferon alpha-1 [K05414]
IL12B (100034222): interleukin-12 subunit beta precursor [K05425]
IL23A (100034230): interleukin-23 subunit alpha precursor [K05426]
IL5 (100034199): interleukin-5 precursor [K05428]
IL2 (100034204): interleukin-2 precursor [K05429]
IL4 (100034225): interleukin-4 precursor [K05430]
IL7 (100059131): interleukin-7 isoform X3 [K05431]
IL15 (100034058): interleukin-15 [K05433]
IL13 (100034113): interleukin-13 precursor [K05435]
EPO (100033849): erythropoietin precursor [K05437]
VEGFA (100033839): vascular endothelial growth factor A precursor [K05448]
VEGFD (100050877): vascular endothelial growth factor D isoform X1 [K05449]
VEGFC (100060890): vascular endothelial growth factor C isoform X1 [K05449]
FLT3LG (100055522): fms-related tyrosine kinase 3 ligand isoform X1 [K05454]
IGF1 (100034198): insulin-like growth factor I precursor [K05459]
HGF (100049848): hepatocyte growth factor isoform X1 [K05460]
KITLG (100034127): kit ligand precursor [K05461]
LAMC1 (100055269): laminin subunit gamma-1 [K05635]
LAMB1 (100060360): laminin subunit beta-1 [K05636]
LAMA1 (100059860): laminin subunit alpha-1 isoform X1 [K05637]
LAMA2 (100073067): laminin subunit alpha-2 isoform X3 [K05637]
NFE2L2 (100066816): nuclear factor erythroid 2-related factor 2 isoform X2 [K05638]
CDH1 (100066844): cadherin-1 [K05689]
CTNNA2 (100053393): catenin alpha-2 isoform X10 [K05691]
CTNNA3 (100062915): catenin alpha-3 isoform X4 [K05691]
CTNNA1 (100072548): catenin alpha-1 [K05691]
FN1 (100034189): fibronectin isoform X1 [K05717]
ITGB1 (100055024): integrin beta-1 precursor [K05719]
PTK2 (100058245): focal adhesion kinase 1 isoform X12 [K05725; EC 2.7.10.2]
PLCB4 (100051485): 1-phosphatidylinositol 4,5-bisphosphate phosphodiesterase beta-4 isoform X1 [K05858; EC 3.1.4.11]
PLCB1 (100051558): 1-phosphatidylinositol 4,5-bisphosphate phosphodiesterase beta-1 isoform X1 [K05858; EC 3.1.4.11]
PLCB3 (100055407): 1-phosphatidylinositol 4,5-bisphosphate phosphodiesterase beta-3 [K05858; EC 3.1.4.11]
PLCB2 (100057315): 1-phosphatidylinositol 4,5-bisphosphate phosphodiesterase beta-2 isoform X1 [K05858; EC 3.1.4.11]
PLCG2 (100055670): 1-phosphatidylinositol 4,5-bisphosphate phosphodiesterase gamma-2 isoform X2 [K05859; EC 3.1.4.11]
DLL1 (100052876): delta-like protein 1 [K06051]
DLL4 (100057073): delta-like protein 4 [K06051]
DLL3 (100067648): delta-like protein 3 [K06051]
JAG1 (100064289): protein jagged-1 isoform X1 [K06052]
HES1 (100069015): transcription factor HES-1 [K06054]
HES5 (111770249): transcription factor HES-5 [K06055]
HDAC1 (100070281): histone deacetylase 1 [K06067; EC 3.5.1.98]
HDAC2 (100072578): histone deacetylase 2 [K06067; EC 3.5.1.98]
PTCH1 (100033936): protein patched homolog 1 [K06225]
SMO (100033990): smoothened homolog isoform X1 [K06226]
SUFU (100059929): suppressor of fused homolog isoform X2 [K06229]
GLI3 (100064098): transcriptional activator GLI3 isoform X3 [K06230]
HHIP (100062868): hedgehog-interacting protein isoform X2 [K06231]
COL4A3 (100037402): collagen alpha-3(IV) chain [K06237]
COL4A5 (100054545): collagen alpha-5(IV) chain isoform X5 [K06237]
COL4A6 (100060112): collagen alpha-6(IV) chain isoform X1 [K06237]
COL4A4 (100062160): collagen alpha-4(IV) chain isoform X1 [K06237]
COL4A1 (100066148): collagen alpha-1(IV) chain [K06237]
COL4A2 (100066264): collagen alpha-2(IV) chain [K06237]
LAMA5 (100058057): laminin subunit alpha-5 [K06240]
LAMA3 (791238): laminin subunit alpha-3 isoform X1 [K06240]
LAMA4 (100066875): laminin subunit alpha-4 isoform X2 [K06241]
LAMB2 (100053539): laminin subunit beta-2 isoform X1 [K06243]
LAMB3 (100056564): laminin subunit beta-3 [K06244]
LAMB4 (100060434): laminin subunit beta-4 isoform X1 [K06245]
LAMC2 (791245): laminin subunit gamma-2 precursor [K06246]
LAMC3 (100069663): laminin subunit gamma-3 [K06247]
ITGA2B (100009697): integrin alpha-IIb precursor [K06476]
ITGA2 (100063367): integrin alpha-2 [K06481]
ITGA3 (100056202): integrin alpha-3 isoform X1 [K06482]
ITGA6 (100064056): integrin alpha-6 isoform X1 [K06485]
ITGAV (100068706): integrin alpha-V isoform X1 [K06487]
RB1 (100057080): retinoblastoma-associated protein isoform X1 [K06618]
ABL1 (100069715): tyrosine-protein kinase ABL1 isoform X1 [K06619; EC 2.7.10.2]
E2F3 (100052248): transcription factor E2F3 isoform X1 [K06620]
100146270: cyclin-dependent kinase inhibitor 2A [K06621]
CDKN1B (111773925): cyclin-dependent kinase inhibitor 1B [K06624]
CDKN1A (100064022): cyclin-dependent kinase inhibitor 1 [K06625]
CCNE1 (100053882): G1/S-specific cyclin-E1 [K06626]
CCNE2 (100055302): G1/S-specific cyclin-E2 isoform X1 [K06626]
CCNA2 (100072219): cyclin-A2 [K06627]
CCNA1 (100147188): cyclin-A1 [K06627]
MDM2 (100052084): E3 ubiquitin-protein ligase Mdm2 isoform X1 [K06643; EC 2.3.2.27]
DCC (100054013): netrin receptor DCC [K06765]
FOXO1 (100050481): forkhead box protein O1 [K07201]
MTOR (100051341): serine/threonine-protein kinase mTOR isoform X3 [K07203; EC 2.7.11.1]
IKBKB (100050167): inhibitor of nuclear factor kappa-B kinase subunit beta isoform X1 [K07209; EC 2.7.11.10]
IKBKG (100058432): NF-kappa-B essential modulator [K07210]
SLC2A1 (100034080): solute carrier family 2, facilitated glucose transporter member 1 [K07299]
ARHGEF12 (100071503): rho guanine nucleotide exchange factor 12 isoform X2 [K07532]
GNB3 (100052560): guanine nucleotide-binding protein G(I)/G(S)/G(T) subunit beta-3 isoform X2 [K07825]
GNG2 (100630067): guanine nucleotide-binding protein G(I)/G(S)/G(O) subunit gamma-2 [K07826]
100051785: LOW QUALITY PROTEIN: GTPase KRas-like [K07827]
KRAS (100064473): GTPase KRas isoform X1 [K07827]
NRAS (100059469): GTPase NRas [K07828]
RALA (100051360): ras-related protein Ral-A [K07834]
RALB (100060199): ras-related protein Ral-B isoform X1 [K07835]
RAC2 (100054701): ras-related C3 botulinum toxin substrate 2 isoform X2 [K07860]
RAC3 (100054738): ras-related C3 botulinum toxin substrate 3 isoform X1 [K07861]
RASSF5 (100051000): ras association domain-containing protein 5 isoform X2 [K08015]
ADCY1 (100065563): adenylate cyclase type 1 [K08041; EC 4.6.1.1]
ADCY2 (100071337): adenylate cyclase type 2 isoform X1 [K08042; EC 4.6.1.1]
ADCY3 (100055961): adenylate cyclase type 3 [K08043; EC 4.6.1.1]
ADCY4 (100054305): adenylate cyclase type 4 isoform X1 [K08044; EC 4.6.1.1]
ADCY5 (100070498): adenylate cyclase type 5 [K08045; EC 4.6.1.1]
ADCY6 (100051295): adenylate cyclase type 6 isoform X2 [K08046; EC 4.6.1.1]
ADCY7 (100058891): adenylate cyclase type 7 isoform X1 [K08047; EC 4.6.1.1]
ADCY8 (100057796): adenylate cyclase type 8 isoform X1 [K08048; EC 4.6.1.1]
ADCY9 (100066046): adenylate cyclase type 9 [K08049; EC 4.6.1.1]
HIF1A (100061166): hypoxia-inducible factor 1-alpha [K08268]
RUNX1 (100051950): runt-related transcription factor 1 isoform X1 [K08367]
LPAR5 (100147585): lysophosphatidic acid receptor 5 [K08390]
RXRA (100069096): retinoic acid receptor RXR-alpha isoform X1 [K08524]
RXRB (100061303): retinoic acid receptor RXR-beta isoform X3 [K08525]
RXRG (100060371): retinoic acid receptor RXR-gamma isoform X1 [K08526]
RARA (100054274): retinoic acid receptor alpha isoform X3 [K08527]
RARB (100051546): retinoic acid receptor beta isoform X1 [K08528]
PPARG (100051258): peroxisome proliferator-activated receptor gamma isoform X1 [K08530]
ESR1 (791249): estrogen receptor [K08550]
ESR2 (100033964): estrogen receptor beta [K08551]
AR (100033980): androgen receptor [K08557]
BIRC5 (100050808): baculoviral IAP repeat-containing protein 5 [K08731]
100052576: ral guanine nucleotide dissociation stimulator [K08732]
100054137: ral guanine nucleotide dissociation stimulator [K08732]
100056032: ral guanine nucleotide dissociation stimulator [K08732]
100063871: ral guanine nucleotide dissociation stimulator [K08732]
RALGDS (100069402): ral guanine nucleotide dissociation stimulator isoform X1 [K08732]
102147367: ral guanine nucleotide dissociation stimulator [K08732]
102148588: ral guanine nucleotide dissociation stimulator [K08732]
102149317: ral guanine nucleotide dissociation stimulator [K08732]
102149416: ral guanine nucleotide dissociation stimulator [K08732]
102149785: ral guanine nucleotide dissociation stimulator [K08732]
102150685: ral guanine nucleotide dissociation stimulator [K08732]
106780978: ral guanine nucleotide dissociation stimulator [K08732]
106781089: ral guanine nucleotide dissociation stimulator [K08732]
106781151: ral guanine nucleotide dissociation stimulator [K08732]
106781162: ral guanine nucleotide dissociation stimulator [K08732]
APPL1 (100058653): DCC-interacting protein 13-alpha isoform X1 [K08733]
MLH1 (100050351): DNA mismatch repair protein Mlh1 isoform X1 [K08734]
MSH2 (100068146): DNA mismatch repair protein Msh2 [K08735]
MSH3 (100073255): DNA mismatch repair protein Msh3 [K08736]
MSH6 (100068065): DNA mismatch repair protein Msh6 isoform X1 [K08737]
CYCS (100053958): cytochrome c [K08738]
CYCT (111768755): cytochrome c [K08738]
RALBP1 (100049994): ralA-binding protein 1 [K08773]
TGFA (100060423): protransforming growth factor alpha isoform X1 [K08774]
BRCA2 (100064578): breast cancer type 2 susceptibility protein isoform X1 [K08775]
DAPK3 (100061244): death-associated protein kinase 3 [K08803; EC 2.7.11.1]
DAPK1 (100061567): death-associated protein kinase 1 isoform X3 [K08803; EC 2.7.11.1]
DAPK2 (100066921): death-associated protein kinase 2 isoform X2 [K08803; EC 2.7.11.1]
PIM2 (100062483): serine/threonine-protein kinase pim-2 [K08806; EC 2.7.11.1]
ARAF (100061212): serine/threonine-protein kinase A-Raf isoform X2 [K08845; EC 2.7.11.1]
BCR (100052938): breakpoint cluster region protein isoform X2 [K08878; EC 2.7.11.1]
CEBPA (111775177): CCAAT/enhancer-binding protein alpha [K09055]
HEY1 (100058549): hairy/enhancer-of-split related with YRPW motif protein 1 isoform X2 [K09091]
HEYL (100068636): hairy/enhancer-of-split related with YRPW motif-like protein isoform X1 [K09091]
HEY2 (100073020): hairy/enhancer-of-split related with YRPW motif protein 2 [K09091]
EPAS1 (100068622): endothelial PAS domain-containing protein 1 isoform X2 [K09095]
ARNT (100059178): aryl hydrocarbon receptor nuclear translocator isoform X1 [K09097]
NCOA1 (100056042): nuclear receptor coactivator 1 isoform X1 [K09101; EC 2.3.1.48]
CCDC6 (100062742): coiled-coil domain-containing protein 6 [K09288]
NCOA4 (100062485): nuclear receptor coactivator 4 isoform X1 [K09289]
TPM3 (100056751): tropomyosin alpha-3 chain isoform X12 [K09290]
TPR (100049850): nucleoprotein TPR isoform X1 [K09291]
TFG (100072249): protein TFG isoform X1 [K09292]
PAX8 (100065303): paired box protein Pax-8 isoform X1 [K09293]
NKX3-1 (100058172): homeobox protein Nkx-3.1 [K09348]
E2F2 (100057866): transcription factor E2F2 isoform X2 [K09389]
SPI1 (100051397): transcription factor PU.1 isoform X2 [K09438]
MITF (100033918): microphthalmia-associated transcription factor [K09455]
HSP90B1 (100033933): endoplasmin precursor [K09487]
EGLN3 (100056635): egl nine homolog 3 [K09592; EC 1.14.11.29]
EGLN1 (100060551): egl nine homolog 1 [K09592; EC 1.14.11.29]
EGLN2 (100064859): egl nine homolog 2 [K09592; EC 1.14.11.29]
AGT (100065526): angiotensinogen [K09821]
TRAF4 (100072085): TNF receptor-associated factor 4 isoform X1 [K09848]
TRAF5 (100055119): TNF receptor-associated factor 5 [K09849]
RASSF1 (100061779): ras association domain-containing protein 1 isoform X1 [K09850]
CXCL8 (100037400): interleukin-8 precursor [K10030]
CXCL12 (100049872): stromal cell-derived factor 1 isoform X1 [K10031]
RUNX1T1 (100050630): LOW QUALITY PROTEIN: protein CBFA2T1 [K10053]
PML (100062744): protein PML isoform X1 [K10054; EC 2.3.2.-]
ZBTB16 (100062269): zinc finger and BTB domain-containing protein 16 [K10055]
JUP (100053295): junction plakoglobin [K10056]
PMAIP1 (100629496): phorbol-12-myristate-13-acetate-induced protein 1 [K10131]
BBC3 (100146714): bcl-2-binding component 3 [K10132]
DDB2 (100051180): DNA damage-binding protein 2 isoform X1 [K10140]
CCND2 (100051150): G1/S-specific cyclin-D2 [K10151]
CCND3 (100066590): G1/S-specific cyclin-D3 isoform X3 [K10152]
KEAP1 (100055128): kelch-like ECH-associated protein 1 [K10456]
ZBTB17 (100050436): zinc finger and BTB domain-containing protein 17 isoform X2 [K10500]
PTCH2 (100052702): protein patched homolog 2 isoform X1 [K11101]
TERT (100630695): telomerase reverse transcriptase isoform X1 [K11126; EC 2.7.7.49]
JAK1 (100054008): tyrosine-protein kinase JAK1 isoform X1 [K11217; EC 2.7.10.2]
JAK3 (100147451): tyrosine-protein kinase JAK3 isoform X1 [K11218; EC 2.7.10.2]
STAT1 (100069633): signal transducer and activator of transcription 1-alpha/beta [K11220]
STAT2 (100052513): signal transducer and activator of transcription 2 [K11221]
STAT4 (100054693): signal transducer and activator of transcription 4 [K11222]
STAT5A (100052904): signal transducer and activator of transcription 5A isoform X1 [K11223]
STAT5B (100052954): signal transducer and activator of transcription 5B isoform X3 [K11224]
STAT6 (100050053): signal transducer and activator of transcription 6 [K11225]
NCOA3 (100071296): nuclear receptor coactivator 3 isoform X1 [K11256; EC 2.3.1.48]
PTGS2 (791253): prostaglandin G/H synthase 2 precursor [K11987; EC 1.14.99.1]
SHH (100147450): sonic hedgehog protein [K11988]
ARHGEF1 (102150569): rho guanine nucleotide exchange factor 1 isoform X1 [K12330]
ARHGEF11 (100064689): rho guanine nucleotide exchange factor 11 isoform X2 [K12331]
RASGRP2 (102150244): RAS guanyl-releasing protein 2 isoform X1 [K12361]
RASGRP3 (100070505): ras guanyl-releasing protein 3 isoform X1 [K12362]
RASGRP4 (100064247): RAS guanyl-releasing protein 4 isoform X4 [K12363]
NOS2 (791246): nitric oxide synthase, inducible [K13241; EC 1.14.13.39]
TGFB1 (100033900): transforming growth factor beta-1 precursor [K13375]
TGFB2 (100050377): transforming growth factor beta-2 isoform X2 [K13376]
111771316: transforming growth factor beta-2-like isoform X1 [K13376]
TGFB3 (100051765): transforming growth factor beta-3 [K13377]
IGF2 (100034182): insulin-like growth factor II precursor [K13769]
BAK1 (100061755): bcl-2 homologous antagonist/killer [K14021]
EML4 (100053784): echinoderm microtubule-associated protein-like 4 isoform X3 [K15420]
ARNT2 (100067423): aryl hydrocarbon receptor nuclear translocator 2 isoform X1 [K15589]
BIRC2 (100061273): baculoviral IAP repeat-containing protein 2 [K16060]
BIRC3 (100068894): baculoviral IAP repeat-containing protein 3 [K16060]
BIRC7 (100147373): baculoviral IAP repeat-containing protein 7 [K16061]
BCL2L11 (100064312): bcl-2-like protein 11 isoform X6 [K16341]
EDN1 (100034060): endothelin-1 precursor [K16366]
GLI1 (100033937): zinc finger protein GLI1 [K16797]
GLI2 (100067420): zinc finger protein GLI2 [K16798]
VEGFB (100055238): vascular endothelial growth factor B isoform X1 [K16858]
PGF (100051349): placenta growth factor isoform X1 [K16859]
PDGFB (100070283): platelet-derived growth factor subunit B isoform X1 [K17386]
ROCK2 (100072339): rho-associated protein kinase 2 isoform X1 [K17388; EC 2.7.11.39]
E2F1 (100069192): transcription factor E2F1 [K17454]
FGF1 (100033960): fibroblast growth factor 1 [K18496]
FGF2 (100033955): fibroblast growth factor 2 [K18497]
KIF7 (100069672): kinesin-like protein KIF7 isoform X1 [K18806]
PLEKHG5 (100059388): pleckstrin homology domain-containing family G member 5 isoform X1 [K19464]
PRKCB (100069215): protein kinase C beta type isoform X1 [K19662; EC 2.7.11.13]
PRKCG (100062549): protein kinase C gamma type [K19663; EC 2.7.11.13]
NOTCH2 (100067078): neurogenic locus notch homolog protein 2 [K20994]
NOTCH3 (100146771): neurogenic locus notch homolog protein 3 [K20995]
NOTCH4 (100059541): neurogenic locus notch homolog protein 4 isoform X1 [K20996]
BMP2 (100051701): bone morphogenetic protein 2 isoform X1 [K21283]
JAG2 (100063598): protein jagged-2 isoform X1 [K21635]
TXNRD2 (100051917): thioredoxin reductase 2, mitochondrial isoform X1 [K22182; EC 1.8.1.9]
TXNRD3 (100060514): thioredoxin reductase 3 isoform X1 [K22182; EC 1.8.1.9]
TXNRD1 (100067923): thioredoxin reductase 1, cytoplasmic [K22182; EC 1.8.1.9]
FGF23 (100058460): fibroblast growth factor 23 [K22428]
FGF21 (100054542): fibroblast growth factor 21 [K22429]
FGF19 (100060488): fibroblast growth factor 19 [K22603]
SMAD3 (100033845): mothers against decapentaplegic homolog 3 isoform X1 [K23605]
100053249: glutathione S-transferase P [K23790; EC 2.5.1.18]
GSTP1 (100059533): glutathione S-transferase P [K23790; EC 2.5.1.18]
